Organism: Brevibacillus brevis NBRC 100599. Proteins placed by automatic annotation (unreviewed entries).

Sub-pathway: AMP from IMP
Step 2 of 2: adenylosuccinate lyase (EC 4.3.2.2). Genes: purB (BBR47_05390, C0ZK65)
  N(6)-(1,2-dicarboxyethyl)-AMP = fumarate + AMP [RHEA:16853]
  (2S)-2-[5-amino-1-(5-phospho-beta-D-ribosyl)imidazole-4-carboxamido]succinate = 5-amino-1-(5-phospho-beta-D-ribosyl)imidazole-4-carboxamide + fumarate [RHEA:23920]

Pathway: AMP biosynthesis via de novo pathway (purine metabolism) in Brevibacillus brevis NBRC 100599.
